MapMan bin: Protein biosynthesis > ribosome biogenesis > small ribosomal subunit (SSU) > SSU processome > pre-40S ribosomal subunit nuclear assembly > assembly factor (RRP5)
Species: Glycine max
Database: MapMan bin assignment (PLAZA 5.0)
Identifier: 17.1.3.2.1.9
Parent bin: Protein biosynthesis > ribosome biogenesis > small ribosomal subunit (SSU) > SSU processome > pre-40S ribosomal subunit nuclear assembly

Genes assigned to this bin (2):
- LOC100793149 (rRNA biogenesis protein RRP5)
- LOC100797745 (rRNA biogenesis protein RRP5)
